Gut microbiome atlas model msp_0525: genome-scale metabolic model of unclassified Muribaculaceae (metagenomic species pangenome msp_0525)
An automatically built model of a metagenomic species pangenome from the Human Gut Microbiome Atlas. It has no gene rules.

The model has 1662 reactions, 1606 metabolites and 0 genes. Metabolites by compartment: cytosol 1464, boundary 141, extracellularC 1.
The model file names no subsystems; reactions are grouped by the subsystem or pathway that their identifiers have in BiGG, VMH, KEGG or MetaCyc, so a group may be only a fragment of its pathway.

Subsystems (reactions, genes):
- Reactions with no subsystem: 518, 0
- Transport: 152, 0
- Exchange and demand reactions: 132, 0
- Purine metabolism: 69, 0
- Pyrimidine metabolism: 47, 0
- Fatty acid biosynthesis: 46, 0
- Porphyrin and chlorophyll metabolism: 26, 0
- Glycine, serine and threonine metabolism: 24, 0
- Arginine and proline metabolism: 23, 0
- Glycolysis / Gluconeogenesis: 20, 0
- Cysteine and methionine metabolism: 18, 0
- Aminoacyl-tRNA biosynthesis: 18, 0
- Amino sugar and nucleotide sugar metabolism: 16, 0
- Alanine, aspartate and glutamate metabolism: 16, 0
- Folate biosynthesis: 16, 0
- Phenylalanine, tyrosine and tryptophan biosynthesis: 16, 0
- One carbon pool by folate: 16, 0
- Pentose phosphate pathway: 16, 0
- Terpenoid backbone biosynthesis: 16, 0
- Starch and sucrose metabolism: 15, 0
- Ubiquinone and other terpenoid-quinone biosynthesis: 15, 0
- Nicotinate and nicotinamide metabolism: 14, 0
- Valine, leucine and isoleucine biosynthesis: 14, 0
- Histidine metabolism: 13, 0
- Lysine biosynthesis: 12, 0
- Glycerophospholipid metabolism: 12, 0
- Lipopolysaccharide biosynthesis: 12, 0
- Pantothenate and CoA biosynthesis: 11, 0
- Pyruvate metabolism: 11, 0
- Glycerolipid metabolism: 11, 0
- Drug metabolism - other enzymes: 11, 0
- Riboflavin metabolism: 10, 0
- Vitamin B6 metabolism: 10, 0
- Galactose metabolism: 10, 0
- Propanoate metabolism: 10, 0
- Thiamine metabolism: 10, 0
- Valine, leucine and isoleucine degradation: 9, 0
- Fatty Acid Degradation: 9, 0
- Glyoxylate and dicarboxylate metabolism: 8, 0
- Pentose and glucuronate interconversions: 8, 0
- Citrate cycle (TCA cycle): 8, 0
- Tryptophan metabolism: 8, 0
- Butanoate metabolism: 8, 0
- Primary bile acid biosynthesis: 8, 0
- Peptidoglycan biosynthesis: 8, 0
- Streptomycin biosynthesis: 7, 0
- Fructose and mannose metabolism: 7, 0
- Glutathione metabolism: 6, 0
- Methane metabolism: 6, 0
- Chloroalkane and chloroalkene degradation: 6, 0
- Benzoate degradation: 5, 0
- Nitrogen metabolism: 5, 0
- Biotin metabolism: 5, 0
- Cyanoamino acid metabolism: 5, 0
- Steroid hormone biosynthesis: 5, 0
- D-Alanine metabolism: 4, 0
- beta-Alanine metabolism: 4, 0
- Inositol phosphate metabolism: 4, 0
- Sphingolipid metabolism: 4, 0
- Chlorocyclohexane and chlorobenzene degradation: 4, 0
- D-Glutamine and D-glutamate metabolism: 3, 0
- Sulfur metabolism: 3, 0
- Phenylalanine metabolism: 3, 0
- Ascorbate and aldarate metabolism: 3, 0
- Lysine degradation: 3, 0
- D-Arginine and D-ornithine metabolism: 3, 0
- Selenocompound metabolism: 3, 0
- Styrene degradation: 3, 0
- Polyketide sugar unit biosynthesis: 3, 0
- Ether lipid metabolism: 3, 0
- Lipoic acid metabolism: 3, 0
- alpha-Linolenic acid metabolism: 3, 0
- Nitrotoluene degradation: 3, 0
- Taurine and hypotaurine metabolism: 2, 0
- Tyrosine metabolism: 2, 0
- Carbon fixation in photosynthetic organisms: 2, 0
- Synthesis and degradation of ketone bodies: 2, 0
- L-idonate degradation: 2, 0
- Steroid biosynthesis: 2, 0
- Phenylpropanoid biosynthesis: 2, 0
- Butirosin and neomycin biosynthesis: 2, 0
- tetrahydropteridine recycling: 2, 0
- superpathway of fatty acid biosynthesis II (plant): 2, 0
- Retinol metabolism: 2, 0
- (aminomethyl)phosphonate degradation: 1, 0
- pyruvate fermentation to acetate and lactate I: 1, 0
- superoxide radicals degradation: 1, 0
- glucose and glucose-1-phosphate degradation: 1, 0
- superpathway of chorismate metabolism: 1, 0
- S-methyl-5-thio-alpha-D-ribose 1-phosphate degradation II: 1, 0
- beta-alanine biosynthesis II: 1, 0
- choline-O-sulfate degradation: 1, 0
- superpathway of (Kdo)2-lipid A biosynthesis: 1, 0
- succinoglycan biosynthesis: 1, 0
- sedoheptulose bisphosphate bypass: 1, 0
- L-lysine biosynthesis I: 1, 0
- C5-Branched dibasic acid metabolism: 1, 0
- L-valine degradation I: 1, 0
- Tropane, piperidine and pyridine alkaloid biosynthesis: 1, 0
- superpathway of seleno-compound metabolism: 1, 0
- lactose degradation II: 1, 0
- Ethylbenzene degradation: 1, 0
- Aminobenzoate degradation: 1, 0
- Xylene degradation: 1, 0
- Limonene and pinene degradation: 1, 0
- Biosynthesis of ansamycins: 1, 0
- Caprolactam degradation: 1, 0
- Metabolism of xenobiotics by cytochrome P450: 1, 0
- colanic acid building blocks biosynthesis: 1, 0
- long-chain fatty acid activation: 1, 0
- N-Glycan biosynthesis: 1, 0
- S-adenosyl-L-methionine cycle I: 1, 0
- Glycosphingolipid biosynthesis - ganglio series: 1, 0
- Penicillin and cephalosporin biosynthesis: 1, 0
- UREA CYCLE: 1, 0
- vancomycin resistance I: 1, 0
- Biosynthesis of unsaturated fatty acids: 1, 0
- enterobacterial common antigen biosynthesis: 1, 0
- superpathway of cytosolic glycolysis (plants), pyruvate dehydrogenase and TCA cycle: 1, 0
- palmitate biosynthesis I (animals and fungi): 1, 0
- superpathway of branched chain amino acid biosynthesis: 1, 0
- spermine and spermidine degradation I: 1, 0
- superpathway of phospholipid biosynthesis I (bacteria): 1, 0
- Flavone and flavonol biosynthesis: 1, 0
- sulfide oxidation III (persulfide dioxygenase): 1, 0
- ketogluconate metabolism: 1, 0
- ATP biosynthesis: 1, 0
- L-leucine degradation I: 1, 0

Biomass reaction Biomass_Bacteria: 54.613 H2O + 59.98 ATP + 0.001787 NAD + 4.5e-05 NADH + 0.000335 NADPH + 0.000112 NADP + 0.000168 CoA + 0.01128 NH3 + 0.000223 FAD + 0.000223 Pyridoxal phosphate + 0.000223 S-Adenosyl-L-methionine + 0.000279 Acetyl-CoA + 0.2557 L-Glutamate + 0.000223 Heme + 0.003008 Mn2+ + 0.5953 Glycine + 0.003008 Zn2+ + 0.4991 L-Alanine + 0.2091 GTP + 0.3334 L-Lysine + 0.2342 L-Aspartate + 0.000223 GSH + 0.00376 Sulfate + 0.2874 L-Arginine + 0.1298 CTP + 0.2557 L-Glutamine + 0.2097 L-Serine + 0.000223 TPP + 0.003008 Cu2+ + 0.1493 L-Methionine + 0.1401 UTP + 0.004512 Ca2+ + 0.05523 L-Tryptophan + 0.18 L-Phenylalanine + 0.134 L-Tyrosine + 3.1e-05 Malonyl-CoA + 9.8e-05 Succinyl-CoA + 0.08899 L-Cysteine + 0.000223 Tetrahydrofolate + 0.004512 Cl- + 0.4378 L-Leucine + 0.02481 dATP + 0.03327 Putrescine + 0.0921 L-Histidine + 0.000223 5-10-Methylenetetrahydrofolate + 0.2148 L-Proline + 0.2342 L-Asparagine + 0.003008 Co2+ + 0.4119 L-Valine + 0.2465 L-Threonine + 0.000223 10-Formyltetrahydrofolate + 0.000223 Chorismate + 0.000223 Riboflavin + 0.02561 dGTP + 0.007519 Mg + 0.006744 Spermidine + 0.2823 L-Isoleucine + 0.000223 5-Methyltetrahydrofolate + 0.02561 dCTP + 0.02481 TTP + 0.000223 Siroheme + 5.5e-05 Bactoprenyl diphosphate + 0.006767 Fe2+ + 0.006767 fe3 + 0.001345 two linked disacharide tripeptide murein units (uncrosslinked, middle of chain) + 0.000605 two disacharide linked murein units, tripeptide crosslinked tetrapeptide (A2pm->D-ala) (middle of chain) + 0.005381 two linked disacharide tetrapeptide murein units (uncrosslinked, middle of chain) + 0.005448 two disacharide linked murein units, tetrapeptide corsslinked tetrapeptide (A2pm->D-ala) (middle of chain) + 0.000673 three disacharide linked murein units (tetrapeptide crosslinked tetrapeptide (A2pm->D-ala) & tetrapeptide corsslinked tetrapeptide (A2pm->D-ala)) (middle of chain) => 59.81 ADP + 58.8062 Phosphate + 0.7498 PPi + 59.81 H+ + Biomass